Organism: Glycine max
Source: MapMan bin assignment (PLAZA 5.0)

Genes assigned to this bin (2):
- Glyma.15G091200
- LOC100798194 (protein PLASTID TRANSCRIPTIONALLY ACTIVE 12, chloroplastic)

MapMan bin: External stimuli response > temperature > sensing and signalling > transcriptional coactivator (HEMERA)
Identifier: 26.4.1.3
Parent bin: External stimuli response > temperature > sensing and signalling
